Organism: Streptococcus gwangjuensis. Proteins placed by automatic annotation (unreviewed entries).

Sub-pathway: nicotinate D-ribonucleotide from nicotinate
Step 1 of 1: nicotinate phosphoribosyltransferase (EC 6.3.4.21). Genes: D7D53_05635 (A0A387B4R4)
  5-phospho-alpha-D-ribose 1-diphosphate + nicotinate + ATP + H2O = nicotinate beta-D-ribonucleotide + ADP + phosphate + diphosphate [RHEA:36163]

Sub-pathway: deamido-NAD(+) from nicotinate D-ribonucleotide
Step 1 of 1: nicotinate-nucleotide adenylyltransferase (EC 2.7.7.18). Genes: nadD (D7D53_00985, A0A387B1I9)
  nicotinate beta-D-ribonucleotide + ATP + H(+) = deamido-NAD(+) + diphosphate [RHEA:22860]

Sub-pathway: NAD(+) from deamido-NAD(+) (ammonia route)
Step 1 of 1: NAD(+) synthase (EC 6.3.1.5). Genes: nadE (D7D53_05630, A0A387B411)
  deamido-NAD(+) + NH4(+) + ATP = AMP + diphosphate + NAD(+) + H(+) [RHEA:21188]

Pathway: NAD(+) biosynthesis (cofactor biosynthesis) in Streptococcus gwangjuensis.
